Metabolic network seed_Seed272560_3 of Burkholderia pseudomallei (strain K96243): one group of reactions.

- O-Phospho-4-hydroxy-L-threonine:2-oxoglutarate aminotransferase (rxn03445): 2-oxoglutarate + 4-(phosphooxy)-L-threonine <=> (R)-3-hydroxy-2-oxo-4-phosphooxybutanoate + L-glutamate [cytoplasm]. Genes: peg.4456 or peg.4865
- N-Succinyl-L-2,6-diaminoheptanedioate:2-oxoglutarate amino-transferase (rxn03087): 2-oxoglutarate + N-succinyl-(2S,6S)-2,6-diaminopimelate <=> (S)-2-succinylamino-6-oxoheptanedioate + L-glutamate [cytoplasm]. Genes: peg.4517
- N2-succinyl-L-ornithine:2-oxoglutarate 5-aminotransferase (rxn02944): N(2)-succinyl-L-ornithine + 2-oxoglutarate <=> N-succinyl-L-glutamate 5-semialdehyde + L-glutamate [cytoplasm]. Genes: peg.4584
- L-Serine:pyruvate aminotransferase (rxn00422): L-alanine + 3-hydroxypyruvate <=> pyruvate + L-serine [cytoplasm]. Genes: peg.4815
- L-Valine:pyruvate aminotransferase (rxn00904): L-alanine + 3-methyl-2-oxobutanoate <=> L-valine + pyruvate [cytoplasm]. Genes: peg.3433
- pyridoxine 5'-phosphate synthase (rxn04070): 3-amino-2-oxopropyl phosphate + 1-deoxy-D-xylulose 5-phosphate => H(+) + pyridoxine 5'-phosphate + phosphate + 2 H2O [cytoplasm]. Genes: peg.4342
- L-Phenylalanine:2-oxoglutarate aminotransferase (rxn00493): 2-oxoglutarate + L-phenylalanine <=> 3-phenylpyruvate + L-glutamate [cytoplasm]. Genes: peg.2662 or peg.4743 or peg.5241
- L-Alanine:3-oxopropanoate aminotransferase (rxn02925): L-alanine + 2-methyl-3-oxopropanoate <=> (S)-3-amino-2-methylpropanoate + pyruvate [cytoplasm]. Genes: peg.774 or peg.262 or peg.343 or peg.4112 or peg.4287
- L-tyrosine:2-oxoglutarate aminotransferase (rxn00527): 2-oxoglutarate + L-tyrosine <=> 3-(4-hydroxyphenyl)pyruvate + L-glutamate [cytoplasm]. Genes: peg.2662 or peg.4743 or peg.5241
- L-glutamine:D-fructose-6-phosphate isomerase (deaminating) (rxn00555): beta-D-fructose 6-phosphate + L-glutamine <=> alpha-D-glucosamine 6-phosphate + L-glutamate [cytoplasm]. Genes: peg.2613 or peg.3833 or peg.2136
- 4-Hydroxy-L-glutamate:2-oxoglutarate aminotransferase (rxn02339): 4-hydroxy-2-oxoglutarate + L-glutamate <=> 2-oxoglutarate + (4S)-4-hydroxy-L-glutamate [cytoplasm]. Genes: peg.3436 or peg.3588 or peg.5257
- S-Adenosyl-L-methionine:8-amino-7-oxononanoate aminotransferase (rxn02312): (7R,8S)-7,8-diammoniononanoate + S-adenosyl-4-methylsulfanyl-2-oxobutanoate <=> S-adenosyl-L-methionine + (8S)-8-amino-7-oxononanoate [cytoplasm]. Genes: peg.685 or peg.2869
- 3-Phosphoserine:2-oxoglutarate aminotransferase (rxn02914): O-phospho-L-serine + 2-oxoglutarate <=> 3-phosphooxypyruvate + L-glutamate [cytoplasm]. Genes: peg.4456 or peg.4865
- L-Isoleucine:2-oxoglutarate aminotransferase (rxn01575): (S)-3-methyl-2-oxopentanoate + L-glutamate <=> L-isoleucine + 2-oxoglutarate [cytoplasm]. Genes: peg.1857 or peg.3348
- L-Aspartate:2-oxoglutarate aminotransferase (rxn00260): L-aspartate + 2-oxoglutarate <=> oxaloacetate + L-glutamate [cytoplasm]. Genes: peg.3436 or peg.3588 or peg.5257
- L-Leucine:2-oxoglutarate aminotransferase (rxn00806): L-leucine + 2-oxoglutarate <=> 4-methyl-2-oxopentanoate + L-glutamate [cytoplasm]. Genes: peg.1857 or peg.3348
- 4-aminobutanoate:2-oxoglutarate aminotransferase (rxn01204): 2-oxoglutarate + 4-aminobutanoate <=> succinate semialdehyde + L-glutamate [cytoplasm]. Genes: peg.656
- N2-Acetyl-L-ornithine:2-oxoglutarate aminotransferase (rxn01637): N-acetyl-L-glutamate 5-semialdehyde + L-glutamate <=> 2-oxoglutarate + N(2)-acetyl-L-ornithine [cytoplasm]. Genes: peg.3299
- chorismate:L-glutamine aminotransferase (rxn01257): 4-amino-4-deoxychorismate + L-glutamate <=> chorismate + L-glutamine [cytoplasm]. Genes: peg.5693 or peg.5535
- (2-Aminoethyl)phosphonate:pyruvate aminotransferase (rxn02900): L-alanine + phosphonoacetaldehyde <=> (2-aminoethyl)phosphonate + pyruvate [cytoplasm]. Genes: peg.897 or peg.501
- L-Alanine:glyoxylate aminotransferase (rxn00272): L-alanine + glyoxylate <=> pyruvate + glycine [cytoplasm]. Genes: peg.4815
- D-Alanine:2-oxoglutarate aminotransferase (rxn00849): D-alanine + 2-oxoglutarate <=> pyruvate + D-glutamate [cytoplasm]. Genes: peg.3028
- 5-Amino-2-oxopentanoate:2-oxoglutarate aminotransferase (rxn02320): 2-oxoglutarate + L-histidinol phosphate <=> 3-(imidazol-4-yl)-2-oxopropyl phosphate + L-glutamate [cytoplasm]. Genes: peg.2662 or peg.4743 or peg.5241
- L-Alanine:3-oxopropanoate aminotransferase (rxn00656): L-alanine + 3-oxopropanoate <=> beta-alanine + pyruvate [cytoplasm]. Genes: peg.774 or peg.262 or peg.343 or peg.4112 or peg.4287
- L-Valine:2-oxoglutarate aminotransferase (rxn00903): L-valine + 2-oxoglutarate <=> 3-methyl-2-oxobutanoate + L-glutamate [cytoplasm]. Genes: peg.1857 or peg.3348

Group: Transferases: transferring nitrogenous groups (EC 2.6)
